Organism: Theropithecus gelada. Proteins placed by automatic annotation (unreviewed entries).

Sub-pathway: L-arginine from L-ornithine and carbamoyl phosphate
Step 2 of 3: argininosuccinate synthase (EC 6.3.4.5). Genes: ENSTGEG00000009433.1 (A0A8D2EYG9), ENSTGEG00000023244.1 (A0A8D2G2P1), ENSTGEG00000025767.1 (A0A8D2GAB3), ASS1 (A0A8D2K2R9)
  L-citrulline + L-aspartate + ATP = 2-(N(omega)-L-arginino)succinate + AMP + diphosphate + H(+) [RHEA:10932]
Step 3 of 3: argininosuccinate lyase (EC 4.3.2.1). Genes: ASL (A0A8D2E4E4)
  2-(N(omega)-L-arginino)succinate = fumarate + L-arginine [RHEA:24020]

Sub-pathway: N(2)-acetyl-L-ornithine from L-glutamate
Step 1 of 4: amino-acid N-acetyltransferase (EC 2.3.1.1). Genes: NAGS (A0A8D2FB67)
  L-glutamate + acetyl-CoA = N-acetyl-L-glutamate + CoA + H(+) [RHEA:24292]

Pathway: L-arginine biosynthesis (amino-acid biosynthesis) in Theropithecus gelada.
